# LOC106323014 targets

Organism: Brassica oleracea
Source: PlantRegMap
Method: promoter motif matches that lie in conserved elements or pass the FunTFBS conservation filter

Targets with a functional binding site (FunTFBS) (340):
ccmFN2, LOC106292339, LOC106292341, LOC106292376, LOC106292462, LOC106292510, LOC106292898, LOC106293034, LOC106293185, LOC106293186, LOC106293461, LOC106293522, LOC106293563, LOC106294100, LOC106294156, LOC106294169, LOC106294213, LOC106294304, LOC106294334, LOC106294458, LOC106294465, LOC106294758, LOC106294802, LOC106294913, LOC106295025,
LOC106295123, LOC106295391, LOC106295464, LOC106296333, LOC106296826, LOC106296901, LOC106297044, LOC106297114, LOC106297356, LOC106297515, LOC106297545, LOC106297892, LOC106298071, LOC106298435, LOC106298482, LOC106298628, LOC106299040, LOC106299217, LOC106299395, LOC106299716, LOC106299770, LOC106299887, LOC106299968, LOC106300139, LOC106300326,
LOC106300338, LOC106300386, LOC106300387, LOC106300449, LOC106300453, LOC106300580, LOC106300672, LOC106300761, LOC106300885, LOC106301046, LOC106301062, LOC106301425, LOC106301433, LOC106301624, LOC106301656, LOC106301669, LOC106302116, LOC106302397, LOC106302748, LOC106302904, LOC106302914, LOC106303261, LOC106303269, LOC106303288, LOC106303556,
LOC106303615, LOC106303913, LOC106304131, LOC106304190, LOC106304301, LOC106304793, LOC106304909, LOC106305126, LOC106305257, LOC106305593, LOC106305636, LOC106305750, LOC106305934, LOC106306000, LOC106306038, LOC106306127, LOC106306170, LOC106306416, LOC106306993, LOC106307308, LOC106307505, LOC106307554, LOC106307638, LOC106307653, LOC106307790,
LOC106307948, LOC106308619, LOC106308663, LOC106308708, LOC106308728, LOC106308811, LOC106308911, LOC106309012, LOC106309014, LOC106309293, LOC106309340, LOC106309500, LOC106309659, LOC106309814, LOC106310134, LOC106310153, LOC106310397, LOC106310793, LOC106310924, LOC106310983, LOC106310989, LOC106310994, LOC106311347, LOC106311474, LOC106311702,
LOC106311706, LOC106311936, LOC106312095, LOC106312251, LOC106312380, LOC106312453, LOC106312515, LOC106312727, LOC106312774, LOC106312780, LOC106312809, LOC106312817, LOC106313196, LOC106313628, LOC106313690, LOC106313742, LOC106314155, LOC106314172, LOC106314791, LOC106315128, LOC106315136, LOC106315238, LOC106315335, LOC106315649, LOC106315756,
LOC106315768, LOC106315773, LOC106316350, LOC106316398, LOC106316929, LOC106316978, LOC106317210, LOC106317213, LOC106317288, LOC106317408, LOC106317499, LOC106317556, LOC106317633, LOC106317731, LOC106317870, LOC106317875, LOC106317892, LOC106317923, LOC106317924, LOC106318215, LOC106318337, LOC106318549, LOC106318550, LOC106318592, LOC106318714,
LOC106318757, LOC106318871, LOC106318894, LOC106318914, LOC106318986, LOC106318998, LOC106319150, LOC106319258, LOC106319267, LOC106319298, LOC106319320, LOC106319515, LOC106319691, LOC106319781, LOC106320422, LOC106320431, LOC106320663, LOC106320738, LOC106320765, LOC106320844, LOC106321272, LOC106321975, LOC106322473, LOC106322481, LOC106322818,
LOC106322896, LOC106323390, LOC106323413, LOC106323569, LOC106323787, LOC106324178, LOC106324191, LOC106324259, LOC106324287, LOC106324544, LOC106324561, LOC106324785, LOC106324794, LOC106324882, LOC106325074, LOC106325254, LOC106325255, LOC106325556, LOC106325680, LOC106325851, LOC106326494, LOC106326509, LOC106326565, LOC106326668, LOC106326876,
LOC106327025, LOC106327173, LOC106327179, LOC106327186, LOC106327502, LOC106327897, LOC106327995, LOC106328283, LOC106328460, LOC106328580, LOC106328624, LOC106328693, LOC106328790, LOC106328811, LOC106329367, LOC106329407, LOC106329445, LOC106329615, LOC106329671, LOC106329683, LOC106329690, LOC106329737, LOC106329755, LOC106329972, LOC106330191,
LOC106330475, LOC106330742, LOC106331058, LOC106331083, LOC106331437, LOC106331985, LOC106332149, LOC106332254, LOC106332755, LOC106332814, LOC106333067, LOC106333282, LOC106333284, LOC106333566, LOC106333787, LOC106333984, LOC106334090, LOC106334430, LOC106334452, LOC106334489, LOC106334491, LOC106334529, LOC106334546, LOC106334630, LOC106335046,
LOC106335470, LOC106335486, LOC106335497, LOC106335608, LOC106335752, LOC106335960, LOC106336011, LOC106336234, LOC106336395, LOC106336410, LOC106336463, LOC106336791, LOC106336877, LOC106336943, LOC106337338, LOC106337436, LOC106337724, LOC106338111, LOC106338259, LOC106339231, LOC106339232, LOC106339235, LOC106339243, LOC106339465, LOC106339729,
LOC106340207, LOC106340216, LOC106340298, LOC106340413, LOC106340431, LOC106340639, LOC106340800, LOC106341144, LOC106341528, LOC106341541, LOC106341707, LOC106341802, LOC106341868, LOC106341898, LOC106341978, LOC106341988, LOC106342091, LOC106342236, LOC106342378, LOC106342412, LOC106342603, LOC106342604, LOC106342720, LOC106342892, LOC106343248,
LOC106343464, LOC106343496, LOC106343817, LOC106344026, LOC106344608, LOC106344850, LOC106345026, LOC106345114, TRNAD-GUC, TRNAK-CUU, TRNAL-CAG, TRNAQ-UUG, TRNAS-CGA, TRNAS-GCU, trnI

Targets with a motif in a conserved element (1853):
LOC106296580, LOC106304151, LOC106307436, LOC106332898, LOC106334910, LOC106326932, TRNAL-CAA, LOC106315447, LOC106305930, LOC106340543, LOC106333057, LOC106306213, LOC106334981, LOC106311716, LOC106335361, LOC106296494, LOC106341950, LOC106328734, LOC106300455, LOC106313162, LOC106332409, LOC106318770, LOC106344592, LOC106333941, LOC106307143,
LOC106318240, LOC106317893, LOC106325895, LOC106343698, LOC106303510, LOC106311406, LOC106313301, LOC106327524, LOC106293807, LOC106311515, LOC106343136, LOC106295301, LOC106330924, TRNAV-CAC, LOC106302325, LOC106300724, LOC106303284, LOC106343544, LOC106309651, LOC106298585, LOC106295471, LOC106319346, LOC106323870, LOC106299317, LOC106298378,
LOC106335526, LOC106318118, LOC106333226, LOC106313925, LOC106297761, LOC106318158, LOC106311559, LOC106309074, LOC106320684, LOC106329315, LOC106309533, LOC106313700, LOC106334590, LOC106322596, LOC106318231, LOC106298955, LOC106327005, LOC106312262, LOC106315406, LOC106305902, LOC106341572, LOC106326068, LOC106334267, LOC106294268, LOC106326465,
LOC106308077, LOC106294313, LOC106309767, LOC106296435, LOC106342595, LOC106318422, LOC106295375, LOC106327292, LOC106299046, LOC106304280, TRNAG-CCC, LOC106320201, LOC106342347, LOC106343490, LOC106306605, LOC106306626, LOC106332921, LOC106335923, LOC106335834, LOC106334445, LOC106334850, LOC106332646, LOC106303754, LOC106327797, LOC106313521,
LOC106312037, LOC106328773, LOC106293793, LOC106307959, LOC106337822, LOC106331736, LOC106334771, LOC106326972, LOC106317520, LOC106344280, LOC106336418, LOC106315748, LOC106325645, LOC106296137, LOC106331593, LOC106315704, LOC106306064, LOC106318189, LOC106305575, LOC106319367, LOC106295138, LOC106317381, LOC106293208, LOC106331491, LOC106314937,
LOC106318313, LOC106317131, LOC106312517, LOC106313258, LOC106311587, LOC106332850, LOC106332280, TRNAA-UGC, LOC106307865, LOC106309459, LOC106324226, LOC106300540, LOC106337118, LOC106320363, LOC106318466, LOC106294679, LOC106306321, LOC106308348, LOC106343147, LOC106310790, LOC106316326, LOC106336459, LOC106298178, LOC106335760, LOC106331434,
LOC106300953, LOC106321609, LOC106308767, LOC106312263, LOC106295725, LOC106299797, LOC106312859, LOC106336107, LOC106298407, LOC106317726, LOC106323828, LOC106309554, LOC106317900, LOC106299161, LOC106309790, LOC106308130, LOC106311488, LOC106324023, LOC106309466, LOC106338768, LOC106334578, LOC106293875, LOC106299562, LOC106341380, LOC106332834,
TRNAH-GUG, LOC106326836, LOC106337938, LOC106331348, LOC106304680, LOC106312162, LOC106341559, LOC106342745, LOC106317724, LOC106301909, LOC106302107, LOC106307591, LOC106318960, LOC106294936, LOC106333609, LOC106328812, LOC106340773, LOC106304035, LOC106315744, LOC106294587, LOC106340784, LOC106334132, LOC106322785, LOC106311981, LOC106327979,
LOC106321648, LOC106302672, LOC106310384, LOC106328359, LOC106299769, LOC106339204, LOC106318319, LOC106305874, LOC106336151, LOC106305006, LOC106312615, LOC106336020, LOC106337979, LOC106328026, LOC106336195, LOC106340936, LOC106297903, LOC106313512, LOC106305011, LOC106341691, trnD, LOC106343108, LOC106302791, LOC106309866, LOC106314696,
LOC106296562, LOC106342190, LOC106317067, LOC106320488, LOC106300797, LOC106298414, LOC106328685, LOC106330827, LOC106336838, LOC106328759, LOC106326815, LOC106310843, LOC106312465, LOC106342214, LOC106292591, LOC106318584, LOC106343862, LOC106316047, LOC106316094, LOC106300460, LOC106325836, LOC106331413, LOC106317925, LOC106331814, LOC106293648,
LOC106293686, LOC106342619, LOC106310073, LOC106339850, LOC106319319, LOC106317371, orf101b, LOC106342864, LOC106319385, LOC106304725, LOC106312871, LOC106300317, LOC106313902, LOC106336510, LOC106331569, LOC106324582, LOC106298645, LOC106300476, LOC106307429, LOC106315803, LOC106320560, LOC106337054, LOC106307039, LOC106317918, LOC106301239,
LOC106299580, LOC106319261, LOC106339793, LOC106318001, LOC106321206, LOC106312191, LOC106310439, LOC106295220, LOC106303641, LOC106303273, LOC106296493, LOC106319998, LOC106336566, LOC106301800, LOC106316429, LOC106306299, LOC106310320, LOC106319362, LOC106317977, LOC106328188, LOC106327065, LOC106306800, atp4, LOC106317591, LOC106300946,
LOC106308742, LOC106301641, LOC106293021, LOC106311250, LOC106341052, LOC106342850, LOC106327950, LOC106329337, LOC106320716, LOC106336292, LOC106299790, LOC106305898, LOC106331288, LOC106305806, LOC106317907, LOC106310224, LOC106306114, LOC106297003, LOC106295971, LOC106297010, LOC106330058, LOC106294662, LOC106301444, LOC106336745, LOC106294657,
LOC106335699, LOC106320189, LOC106300839, LOC106298298, LOC106307197, LOC106344126, LOC106298151, LOC106301113, LOC106332677, LOC106306455, LOC106303858, LOC106306414, LOC106313071, LOC106311017, LOC106302538, LOC106337823, LOC106334949, LOC106293833, LOC106341671, LOC106311741, LOC106294986, LOC106328432, LOC106292328, LOC106332046, LOC106325287,
LOC106297867, TRNAN-GUU, LOC106323174, LOC106327564, LOC106317385, LOC106314338, LOC106343869, LOC106317783, LOC106316906, LOC106309669, LOC106300563, LOC106300068, LOC106330307, LOC106320481, rpl5, LOC106316078, LOC106310250, LOC106331595, LOC106292478, LOC106292543, LOC106330162, LOC106343515, LOC106342376, LOC106334453, LOC106315298,
LOC106318115, LOC106343580, LOC106302972, LOC106321234, LOC106306854, LOC106302252, LOC106335284, LOC106298552, LOC106311500, LOC106305212, LOC106335280, LOC106335981, LOC106292538, LOC106343171, LOC106308988, LOC106318521, LOC106307218, LOC106300957, LOC106319658, LOC106337396, LOC106304861, LOC106337261, LOC106307731, LOC106292433, LOC106309284,
LOC106299609, LOC106318013, LOC106337511, LOC106317261, LOC106315663, LOC106304633, LOC106332342, LOC106342858, LOC106342319, LOC106295262, LOC106323975, LOC106340540, LOC106299607, LOC106322721, LOC106301905, LOC106292528, LOC106322764, LOC106327128, LOC106306469, LOC106339766, LOC106316163, LOC106317836, LOC106319036, LOC106315318, LOC106312266,
LOC106309120, LOC106341606, LOC106298730, LOC106320817, LOC106295181, LOC106341091, LOC106303834, LOC106305082, LOC106294098, LOC106341725, LOC106335136, LOC106299530, LOC106308548, LOC106311974, LOC106301085, LOC106307907, LOC106311519, LOC106306214, LOC106313951, LOC106333408, LOC106292418, LOC106336149, LOC106342920, LOC106312834, LOC106314217,
LOC106318124, LOC106325714, LOC106320083, LOC106318595, LOC106298408, LOC106329735, LOC106310592, LOC106315106, TRNAP-UGG, LOC106339561, LOC106318045, LOC106334171, LOC106314179, LOC106293249, LOC106314779, orf119, LOC106295485, LOC106334014, LOC106297584, LOC106293860, LOC106294834, LOC106335428, LOC106312110, LOC106339633, LOC106343252,
LOC106301003, LOC106327504, LOC106298422, LOC106293334, LOC106303721, LOC106319226, LOC106292258, LOC106315869, LOC106331629, LOC106307655, LOC106330685, LOC106325572, LOC106320215, LOC106318375, LOC106295687, LOC106306713, LOC106337375, LOC106295912, LOC106337649, LOC106333961, LOC106327335, LOC106320483, LOC106309522, LOC106295857, LOC106319092,
LOC106306629, LOC106343707, LOC106323319, LOC106315196, LOC106344192, LOC106306105, LOC106326064, LOC106295754, LOC106318858, LOC106304708, LOC106312635, TRNAK-UUU, LOC106344272, LOC106293150, LOC106332429, LOC106338976, LOC106337409, LOC106306454, LOC106301663, LOC106343961, LOC106309856, LOC106296368, LOC106315302, LOC106293086, LOC106293374,
LOC106306808, LOC106317926, LOC106303918, LOC106340959, LOC106296071, LOC106334147, LOC106311656, LOC106337252, LOC106335044, LOC106329551, TRNAG-GCC, LOC106323473, LOC106292856, LOC106327321, LOC106332619, LOC106303699, LOC106315949, LOC106326126, LOC106301374, LOC106335787, LOC106325690, LOC106332427, LOC106319182, LOC106304915, LOC106327932,
LOC106337345, LOC106298031, LOC106340658, LOC106293864, LOC106331496, LOC106306149, LOC106329696, LOC106313392, LOC106320823, LOC106318865, LOC106334304, LOC106322862, LOC106323859, LOC106335869, LOC106313842, LOC106316534, LOC106337503, LOC106323974, LOC106299758, LOC106294533, LOC106307509, LOC106310555, LOC106332155, LOC106302055, LOC106305643,
LOC106317851, LOC106296170, LOC106298459, LOC106324695, LOC106313189, LOC106292966, LOC106295905, LOC106331287, LOC106296876, LOC106294753, LOC106295598, LOC106329825, LOC106319609, LOC106293891, LOC106305329, LOC106334803, LOC106305762, LOC106320447, LOC106292722, LOC106301743, LOC106309370, LOC106294464, LOC106304824, LOC106312657, LOC106300319,
LOC106312414, LOC106300709, LOC106297902, LOC106300507, LOC106318567, LOC106328070, LOC106331620, LOC106329404, LOC106325380, LOC106322579, LOC106325759, LOC106305985, LOC106327295, LOC106333884, LOC106307410, LOC106306208, LOC106302274, LOC106320353, LOC106318459, LOC106292881, LOC106305136, LOC106323727, LOC106310069, LOC106297660, LOC106333959,
LOC106293488, LOC106304771, LOC106341894, LOC106341003, LOC106316856, LOC106328286, LOC106329936, LOC106330855, LOC106339735, LOC106334476, LOC106314281, LOC106305765, LOC106299151, LOC106315547, LOC106323021, LOC106299755, LOC106306400, LOC106335817, LOC106318932, LOC106302949, LOC106302162, LOC106306953, LOC106301458, LOC106336606, LOC106319210,
LOC106332146, LOC106329913, LOC106306730, LOC106304266, LOC106296652, LOC106292330, LOC106313193, LOC106292499, LOC106307433, LOC106340104, LOC106327955, LOC106317000, LOC106313746, LOC106312441, LOC106323199, LOC106300230, LOC106295429, LOC106318175, LOC106336110, LOC106311378, LOC106300352, LOC106328492, LOC106322634, LOC106307016, LOC106307995,
LOC106308511, TRNAL-AAG, LOC106319443, LOC106343510, LOC106307578, LOC106307592, LOC106328476, LOC106320653, LOC106327972, LOC106318036, LOC106329787, LOC106339979, LOC106334474, LOC106325472, LOC106312255, LOC106311297, LOC106307380, LOC106323169, LOC106318936, LOC106334460, LOC106334519, LOC106313229, LOC106329423, LOC106343302, LOC106300239,
LOC106293235, LOC106319789, LOC106344654, TRNAA-AGC, LOC106329798, LOC106335155, LOC106307463, LOC106306123, LOC106309980, LOC106312543, LOC106338420, LOC106299777, LOC106318212, LOC106292302, LOC106314669, LOC106313083, LOC106307210, LOC106331487, LOC106320214, LOC106307557, LOC106322928, LOC106318214, LOC106327509, LOC106313538, LOC106315045,
LOC106319021, LOC106296902, LOC106316069, LOC106310143, LOC106331798, LOC106303210, LOC106295234, LOC106300593, LOC106331579, LOC106293780, LOC106339677, LOC106312231, LOC106305979, LOC106328944, LOC106317895, LOC106300293, LOC106305407, LOC106316208, LOC106300241, LOC106323078, LOC106338597, LOC106342005, LOC106322843, LOC106318232, LOC106314715,
LOC106326842, LOC106315946, LOC106334719, LOC106313664, LOC106311356, LOC106300023, LOC106334818, LOC106334685, LOC106309783, LOC106330232, LOC106303759, LOC106318146, LOC106335662, LOC106307183, LOC106304895, LOC106340175, LOC106323875, LOC106309756, LOC106324979, LOC106344089, LOC106325249, LOC106328652, LOC106312536, LOC106315918, LOC106294972,
LOC106304042, LOC106317063, LOC106342594, LOC106294352, LOC106302239, LOC106328402, LOC106324603, LOC106300277, LOC106310782, LOC106295071, LOC106316452, LOC106308005, LOC106344006, LOC106340264, LOC106312518, LOC106342132, LOC106296934, LOC106333119, LOC106307337, LOC106311286, LOC106313610, LOC106293104, LOC106296634, LOC106316092, LOC106322088,
LOC106297507, LOC106299563, LOC106301241, LOC106322919, LOC106344307, LOC106324733, LOC106296070, LOC106319707, LOC106314121, LOC106310071, LOC106310016, LOC106332144, LOC106307277, LOC106337271, LOC106310191, LOC106310595, LOC106336055, LOC106344736, LOC106342691, LOC106304678, LOC106301501, LOC106329928, LOC106329482, LOC106314117, LOC106327147,
LOC106327684, LOC106320190, LOC106299267, LOC106300063, LOC106331388, LOC106329853, LOC106302032, LOC106296508, LOC106334966, LOC106322746, LOC106315798, LOC106300303, LOC106326873, LOC106331737, LOC106342936, LOC106342531, LOC106340436, LOC106318651, LOC106293031, LOC106307082, LOC106310059, LOC106318864, LOC106293409, LOC106305956, LOC106334100,
LOC106331029, LOC106323178, LOC106307665, LOC106296552, LOC106319527, LOC106301078, LOC106328011, LOC106319303, LOC106294514, LOC106293810, LOC106331492, LOC106295470, LOC106304386, LOC106300863, LOC106292795, LOC106340799, LOC106328104, LOC106343683, LOC106336504, LOC106322447, LOC106301583, LOC106295758, LOC106336671, LOC106318746, LOC106327222,
LOC106324616, LOC106336656, LOC106294592, LOC106331641, LOC106335454, LOC106303921, LOC106325971, LOC106310939, LOC106296626, LOC106323259, LOC106331345, LOC106300506, LOC106300929, LOC106333337, LOC106307499, LOC106300174, LOC106295907, LOC106323271, LOC106313551, LOC106330217, LOC106311884, LOC106327291, TRNAR-ACG, LOC106307751, LOC106306215,
LOC106332497, LOC106341723, LOC106316433, LOC106303642, LOC106344828, LOC106310092, LOC106307957, LOC106300141, LOC106321815, LOC106293704, LOC106309939, LOC106311723, orf109, LOC106301916, LOC106302133, LOC106300302, LOC106317246, LOC106313806, LOC106338915, LOC106329831, LOC106341302, LOC106319333, LOC106335028, LOC106295763, LOC106343602,
LOC106320980, LOC106296283, LOC106295290, LOC106293396, LOC106342616, LOC106294637, LOC106315813, LOC106307748, LOC106306364, LOC106302457, LOC106343915, ccmFC, LOC106316177, LOC106342902, LOC106302509, LOC106297057, LOC106342064, LOC106313380, LOC106295240, LOC106334387, LOC106323327, LOC106301467, LOC106307721, LOC106328537, LOC106324205,
LOC106334849, LOC106300423, LOC106329080, LOC106332058, LOC106339256, LOC106336776, LOC106298476, LOC106296178, LOC106296843, LOC106318250, LOC106309639, LOC106299853, LOC106294141, LOC106316800, LOC106343641, LOC106294702, LOC106318934, LOC106339392, LOC106325884, LOC106312667, LOC106304867, LOC106335383, LOC106292673, LOC106342016, LOC106335653,
LOC106307792, LOC106294488, LOC106342068, LOC106312460, LOC106296831, LOC106295501, LOC106307935, LOC106316791, LOC106335188, LOC106294981, LOC106319030, LOC106296206, orf120, LOC106343588, LOC106295513, LOC106310126, LOC106300602, LOC106325505, LOC106310376, LOC106332256, LOC106332632, LOC106296276, LOC106292576, LOC106314917, LOC106324870,
LOC106307365, LOC106296881, LOC106336865, LOC106343212, LOC106294473, LOC106308446, LOC106325265, orf116, LOC106310705, LOC106328600, LOC106302011, LOC106322694, LOC106302488, LOC106331789, LOC106308629, LOC106309304, TRNAA-CGC, LOC106300916, LOC106319575, LOC106301160, LOC106341960, LOC106319972, LOC106322712, LOC106319316, LOC106318867,
LOC106315509, LOC106326982, LOC106311481, LOC106336640, LOC106305706, LOC106324146, LOC106314927, LOC106316810, LOC106305971, LOC106328755, LOC106318912, LOC106327465, LOC106337921, LOC106313008, LOC106338547, LOC106316387, LOC106319573, LOC106301983, LOC106335027, LOC106336667, LOC106304913, LOC106337295, LOC106338063, LOC106343339, LOC106304625,
LOC106314070, LOC106292507, LOC106300586, LOC106332004, LOC106296794, LOC106329909, LOC106325137, LOC106303862, LOC106327956, LOC106344019, LOC106343969, LOC106335301, LOC106294698, LOC106344642, LOC106336363, LOC106297948, TRNAR-UCU, LOC106307739, LOC106309673, LOC106342639, LOC106303199, LOC106295195, LOC106322800, LOC106311363, LOC106297836,
LOC106314441, LOC106294792, LOC106312942, LOC106318493, LOC106332752, LOC106306091, LOC106307263, LOC106342793, LOC106306608, LOC106329495, LOC106338170, LOC106309687, LOC106315053, LOC106313564, LOC106325863, LOC106300622, LOC106319968, LOC106318016, LOC106292473, LOC106296563, LOC106324257, LOC106306612, LOC106341030, LOC106295876, LOC106315307,
LOC106330543, LOC106303905, LOC106296722, LOC106327459, LOC106332594, LOC106320154, LOC106332315, LOC106338644, LOC106336424, LOC106308572, LOC106322516, LOC106315668, LOC106326125, LOC106296714, LOC106320796, LOC106328860, LOC106311926, LOC106314091, LOC106310068, LOC106304872, LOC106327949, LOC106309377, LOC106313297, LOC106330452, LOC106341252,
LOC106344935, LOC106326439, LOC106335064, LOC106336600, LOC106331259, LOC106341335, LOC106325607, LOC106330946, LOC106343849, LOC106312289, LOC106338331, LOC106304186, LOC106323138, LOC106305798, LOC106317722, LOC106310350, LOC106338746, LOC106318402, LOC106324966, LOC106318126, LOC106295309, LOC106312705, LOC106331490, LOC106319477, LOC106343957,
LOC106341945, LOC106293676, LOC106305906, LOC106300494, LOC106315181, LOC106340063, LOC106293327, LOC106305142, LOC106310796, LOC106337363, LOC106323818, LOC106300497, LOC106318710, LOC106295709, LOC106306572, LOC106326986, LOC106337096, LOC106292196, LOC106344568, LOC106292860, LOC106292167, LOC106294005, LOC106299164, LOC106324594, LOC106315848,
LOC106317627, LOC106343519, LOC106317981, LOC106319282, LOC106298450, LOC106300930, LOC106326355, LOC106307480, LOC106296364, LOC106299329, trnC, LOC106337307, LOC106319764, LOC106294858, LOC106312145, LOC106340323, LOC106317394, LOC106298665, LOC106303577, TRNAG-UCC, LOC106311473, LOC106305384, LOC106324933, LOC106310067, LOC106336484,
LOC106335247, LOC106310652, LOC106312089, LOC106339418, LOC106311411, LOC106304122, LOC106321086, LOC106335083, LOC106334669, LOC106293846, LOC106298690, LOC106324745, LOC106341936, LOC106299306, LOC106341405, LOC106335272, LOC106342990, LOC106320108, LOC106331093, LOC106329501, LOC106342024, LOC106296596, LOC106331276, LOC106331631, LOC106335633,
LOC106342801, LOC106306955, LOC106295329, LOC106292659, LOC106305237, LOC106324136, LOC106318362, LOC106335080, LOC106313507, LOC106335228, LOC106311567, LOC106292492, LOC106325591, LOC106331667, LOC106292885, LOC106297333, LOC106339284, LOC106341079, LOC106327592, LOC106329360, LOC106315979, LOC106311423, LOC106334761, LOC106339394, LOC106328955,
LOC106313350, LOC106319554, LOC106332063, trnG, LOC106327329, LOC106324880, LOC106299992, LOC106308062, LOC106333933, LOC106338444, LOC106306840, LOC106337901, LOC106312300, LOC106317742, LOC106305397, LOC106306737, LOC106314381, LOC106295668, LOC106331230, LOC106295160, LOC106300080, LOC106317935, LOC106337488, LOC106305972, LOC106334965,
LOC106294805, LOC106303677, LOC106332031, LOC106296216, LOC106308346, LOC106333547, LOC106320183, LOC106319139, LOC106323833, LOC106297967, LOC106315726, LOC106331866, LOC106332987, LOC106310169, LOC106327848, LOC106343837, LOC106307391, LOC106344379, LOC106312655, LOC106293072, LOC106294833, LOC106307571, TRNAP-AGG, LOC106331790, LOC106317743,
LOC106343668, LOC106294744, LOC106307946, LOC106341343, LOC106324105, LOC106320098, LOC106314599, LOC106331686, LOC106305110, LOC106330285, TRNAS-UGA, LOC106334998, LOC106332251, LOC106303148, LOC106314890, LOC106327185, LOC106336379, LOC106294308, LOC106332990, LOC106295081, TRNAI-AAU, LOC106317017, LOC106342500, LOC106309992, LOC106319426,
LOC106341131, LOC106339435, LOC106319494, LOC106293562, LOC106306525, LOC106344282, LOC106317545, LOC106298307, LOC106316723, LOC106311565, LOC106331164, LOC106294787, LOC106302192, LOC106306495, LOC106310091, LOC106342738, LOC106318035, LOC106333730, LOC106317543, LOC106323329, LOC106305068, LOC106310869, LOC106321854, LOC106313267, LOC106296981,
TRNAF-GAA, LOC106300034, LOC106303100, LOC106312472, LOC106316432, LOC106294566, LOC106326329, LOC106333641, LOC106303030, LOC106312129, LOC106319168, LOC106338949, LOC106324746, LOC106312931, LOC106339544, LOC106317818, LOC106315046, LOC106318643, LOC106339474, LOC106300362, LOC106303863, LOC106292596, LOC106333769, TRNAM-CAU, LOC106322534,
LOC106328077, LOC106320781, LOC106303112, LOC106319782, LOC106324839, LOC106326774, LOC106336048, LOC106305733, LOC106323060, LOC106343715, LOC106299134, LOC106335297, LOC106335250, LOC106301161, nad5, LOC106310066, LOC106340210, LOC106324557, LOC106343104, LOC106324525, LOC106341974, LOC106321483, LOC106313887, LOC106339536, LOC106327270,
LOC106300379, LOC106313671, LOC106292369, LOC106307537, LOC106335276, LOC106297712, LOC106307525, LOC106329801, LOC106304022, LOC106299270, LOC106312835, LOC106295172, LOC106301334, LOC106337087, LOC106333880, LOC106342409, LOC106301619, LOC106302803, LOC106335323, LOC106307123, LOC106298400, LOC106306649, LOC106307491, LOC106333744, LOC106304924,
LOC106320021, LOC106312656, LOC106300257, LOC106305161, LOC106342015, LOC106301711, LOC106320339, LOC106323301, LOC106312610, LOC106335150, LOC106332090, LOC106331556, LOC106301340, LOC106303323, LOC106296559, LOC106325136, orf105, LOC106326880, LOC106336462, LOC106339541, LOC106340433, LOC106334249, LOC106319513, LOC106323719, LOC106303083,
LOC106301418, LOC106315608, LOC106334624, LOC106326833, LOC106335629, LOC106302130, LOC106307756, LOC106295870, LOC106303207, LOC106334935, LOC106297160, LOC106307256, LOC106313786, LOC106342541, LOC106300457, LOC106296972, LOC106328534, LOC106297346, LOC106335036, LOC106343031, LOC106340080, LOC106300121, LOC106315009, LOC106298372, LOC106338047,
LOC106305835, LOC106321142, LOC106334101, LOC106304060, LOC106306546, LOC106301659, LOC106299175, LOC106323399, LOC106300037, LOC106311688, LOC106308322, LOC106298718, LOC106303783, LOC106299550, LOC106334597, LOC106340150, LOC106306588, LOC106309825, LOC106339018, LOC106300185, LOC106322686, LOC106326148, LOC106334096, LOC106344224, LOC106341543,
LOC106339303, LOC106307005, LOC106320264, LOC106310755, LOC106342463, LOC106336858, LOC106331709, LOC106295791, LOC106337150, LOC106311933, TRNAE-CUC, LOC106339093, LOC106332415, LOC106310995, LOC106331966, LOC106310930, LOC106293528, LOC106341490, LOC106308369, orf311, LOC106330868, LOC106343937, LOC106316111, LOC106301533, LOC106315926,
LOC106294664, LOC106308480, LOC106299643, LOC106297702, LOC106331747, LOC106323249, LOC106307690, LOC106342697, LOC106313207, LOC106330985, LOC106319647, LOC106333247, LOC106302727, LOC106339336, LOC106328421, LOC106304032, LOC106334846, LOC106299784, LOC106334282, LOC106333809, LOC106305912, LOC106315799, LOC106338072, LOC106294926, LOC106311547,
LOC106292648, LOC106330290, LOC106336268, LOC106337874, LOC106296434, LOC106320647, LOC106318418, LOC106296971, LOC106316661, LOC106328758, LOC106311433, LOC106311993, LOC106334530, LOC106313575, LOC106304595, LOC106312423, LOC106326943, LOC106315577, LOC106305775, LOC106297717, LOC106295785, LOC106317855, LOC106330069, LOC106327289, LOC106299821,
LOC106311288, LOC106304914, LOC106301457, LOC106323074, LOC106306888, LOC106331987, LOC106307619, LOC106336528, LOC106310185, LOC106329926, LOC106338415, LOC106298237, LOC106337580, LOC106339275, LOC106303473, LOC106318298, LOC106313933, LOC106318072, LOC106299542, LOC106300132, LOC106320563, LOC106305226, LOC106339954, LOC106314034, LOC106307298,
LOC106309603, LOC106335098, LOC106309792, LOC106309751, LOC106334439, LOC106305901, LOC106292752, LOC106292809, LOC106295374, LOC106336769, LOC106331506, LOC106302098, rpl2, LOC106323915, LOC106313418, LOC106303932, LOC106320793, LOC106331607, LOC106314883, LOC106307418, LOC106328825, LOC106320196, LOC106328654, LOC106338117, LOC106331983,
LOC106304934, LOC106318525, LOC106335122, LOC106327820, LOC106296344, LOC106307612, LOC106313547, LOC106318021, LOC106327444, LOC106341925, LOC106318413, LOC106335354, LOC106318099, LOC106294789, LOC106334600, LOC106316424, LOC106343583, LOC106340078, LOC106321516, LOC106322624, LOC106322796, LOC106313691, LOC106311994, LOC106331370, LOC106293057,
LOC106330841, trnQ, LOC106342796, LOC106304313, LOC106342407, LOC106337613, LOC106307918, LOC106343725, LOC106302869, LOC106301166, LOC106334582, LOC106329096, LOC106338742, LOC106333868, LOC106318678, LOC106298204, LOC106309627, LOC106329325, LOC106324347, LOC106341201, LOC106333798, LOC106307714, LOC106344572, LOC106333358, LOC106295317,
LOC106341740, LOC106308525, LOC106298967, LOC106298856, LOC106312233, LOC106335472, LOC106301399, LOC106341491, LOC106312874, TRNAI-UAU, LOC106319788, LOC106336061, LOC106321233, LOC106303456, LOC106307558, LOC106345138, LOC106335244, LOC106344967, TRNAS-AGA, LOC106311412, LOC106318258, LOC106324142, LOC106304023, LOC106326797, LOC106328050,
LOC106332590, LOC106306556, LOC106338632, LOC106294520, LOC106318947, LOC106317412, LOC106295129, LOC106306099, LOC106306936, LOC106339162, LOC106304271, LOC106328438, LOC106292238, LOC106337872, LOC106328548, LOC106294678, LOC106318284, LOC106315890, LOC106326451, LOC106333031, LOC106298469, LOC106312325, LOC106292990, LOC106313426, LOC106333658,
LOC106332109, LOC106312962, LOC106313064, LOC106309534, LOC106305510, LOC106318264, LOC106324742, LOC106311580, LOC106312800, LOC106341287, LOC106320587, LOC106327963, LOC106322967, LOC106332433, LOC106344150, orf115b, LOC106341966, LOC106310364, LOC106325305, LOC106306101, LOC106313139, nad4L, LOC106337680, LOC106335726, LOC106318748,
LOC106336075, LOC106316786, orf115a, LOC106320451, LOC106306216, LOC106303344, LOC106317321, LOC106312249, LOC106292500, LOC106318097, LOC106309187, LOC106296757, LOC106334756, LOC106307003, LOC106303311, LOC106331738, LOC106308701, LOC106309671, LOC106337391, LOC106312702, LOC106309179, LOC106317773, LOC106312301, LOC106302606, LOC106342159,
LOC106299006, LOC106294863, LOC106309487, LOC106301144, LOC106339120, LOC106310275, LOC106331675, LOC106306300, LOC106343129, LOC106335067, LOC106299554, LOC106336153, LOC106336047, LOC106329715, LOC106336655, LOC106295197, LOC106344884, LOC106292968, LOC106318014, TRNAR-CCU, LOC106327163, LOC106298356, LOC106344251, LOC106300609, LOC106315884,
LOC106323795, LOC106341420, LOC106329575, LOC106340864, LOC106315736, LOC106319212, LOC106311485, LOC106307056, LOC106296691, LOC106309514, LOC106293900, LOC106318017, LOC106329081, LOC106328945, LOC106309343, LOC106344393, LOC106341434, LOC106323531, LOC106332776, LOC106311561, LOC106298830, LOC106326735, LOC106304079, LOC106308082, LOC106320082,
LOC106297908, LOC106310129, LOC106309431, LOC106298290, LOC106315818, LOC106331791, LOC106344403, LOC106336175, LOC106342740, LOC106307871, LOC106304943, LOC106301136, LOC106327165, LOC106336768, LOC106331382, LOC106343517, LOC106316126, LOC106324437, LOC106341093, LOC106318762, LOC106326976, LOC106312637, LOC106301067, LOC106318994, LOC106310531,
LOC106305735, LOC106305308, LOC106338551

Product: LOB domain-containing protein 6
